# Coenzyme metabolism > thiamine pyrophosphate biosynthesis

Organism: Gossypium hirsutum
Source: MapMan bin assignment (PLAZA 5.0)

Coenzyme metabolism > thiamine pyrophosphate biosynthesis > hydroxymethylpyrimidine diphosphate biosynthesis (10):
Gohir.A03G049500, Gohir.A07G152600, Gohir.A08G217800, Gohir.A11G244600, Gohir.A13G035900, Gohir.D03G117800, Gohir.D07G158800, Gohir.D08G234800, Gohir.D11G254700, Gohir.D13G034200

Coenzyme metabolism > thiamine pyrophosphate biosynthesis > thiazole biosynthesis (8):
- Gohir.D01G063000
- Gohir.D05G171200
- Gohir.D06G151000
- Gohir.D10G145900
- Gohir.A01G075700
- Gohir.A06G145200
- Gohir.A10G120500
- Gohir.A05G168100

Coenzyme metabolism > thiamine pyrophosphate biosynthesis > thiamine diphosphokinase (4):
Gohir.A08G042700, Gohir.A12G131600, Gohir.D08G052500, Gohir.D12G135400

Identifier: 7.2
Parent bin: Coenzyme metabolism
Child terms with annotated genes: Coenzyme metabolism > thiamine pyrophosphate biosynthesis > hydroxymethylpyrimidine diphosphate biosynthesis (10); Coenzyme metabolism > thiamine pyrophosphate biosynthesis > thiazole biosynthesis (8); Coenzyme metabolism > thiamine pyrophosphate biosynthesis > thiamine diphosphokinase (4)
